Minicystis-rosea (paromita98/RECONSTRUCTION-OF-GENOME-SCALE-METABOLIC-MODEL): cardiolipin biosynthesis II
Organism: Minicystis rosea
33 reactions.

1. CDPdiacylglycerol:sn-glycerol-3-phosphate 3-phosphatidyltransferase (rxn06045_c0), EC 2.7.8.5
   Glycerol-3-phosphate + CDP-diacylglycerol <=> CMP + Phosphatidylglycerophosphate  (cytosol)
   KEGG R01801; MetaNetX MNXR107179

2. Phosphatidylglycerophosphate phosphohydrolase (rxn06080_c0), EC 3.1.3.27
   H2O + Phosphatidylglycerophosphate => H+ + Phosphate + Phosphatidylglycerol  (cytosol)
   KEGG R02029; MetaNetX MNXR107281

3. Phosphatidylglycerol phosphate phosphatase (Ecoli) (rxn10107_c0), EC 3.1.3.27
   H2O + Phosphatidylglycerophosphate => H+ + Phosphate + Phospatidylglycerol (Ecoli)  (cytosol)

4. Phosphatidylglycerol synthase (n-C12:0) (rxn09108_c0), EC 2.7.8.5
   Glycerol-3-phosphate + CDP-1,2-didodecanoylglycerol => CMP + Phosphatidylglycerophosphate didodecanoyl  (cytosol)

5. phosphatidylglycerol phosphate phosphatase (n-C14:0) (rxn09101_c0), EC 3.1.3.27
   H2O + Phosphatidylglycerophosphate didodecanoyl => H+ + Phosphate + Phosphatidylglycerol didodecanoyl  (cytosol)

6. Phosphatidylglycerol synthase (n-C14:0) (rxn09109_c0), EC 2.7.8.5
   Glycerol-3-phosphate + CDP-1,2-ditetradecanoylglycerol => CMP + Phosphatidylglycerophosphate ditetradecanoyl  (cytosol)

7. phosphatidylglycerol phosphate phosphatase (n-C14:0) (rxn09102_c0), EC 3.1.3.27
   H2O + Phosphatidylglycerophosphate ditetradecanoyl => H+ + Phosphate + Phosphatidylglycerol ditetradecanoyl  (cytosol)

8. Phosphatidylglycerol synthase (n-C14:1) (rxn09110_c0), EC 2.7.8.5
   Glycerol-3-phosphate + CDP-1,2-ditetradec-7-enoylglycerol => CMP + Phosphatidylglycerophosphate ditetradec-7-enoyl  (cytosol)

9. phosphatidylglycerol phosphate phosphatase (n-C14:1) (rxn09103_c0), EC 3.1.3.27
   H2O + Phosphatidylglycerophosphate ditetradec-7-enoyl => H+ + Phosphate + Phosphatidylglycerol ditetradec-7-enoyl  (cytosol)

10. Phosphatidylglycerol synthase (n-C16:0) (rxn09111_c0), EC 2.7.8.5
   Glycerol-3-phosphate + CDP-1,2-dihexadecanoylglycerol => CMP + Phosphatidylglycerophosphate dihexadecanoyl  (cytosol)

11. phosphatidylglycerol phosphate phosphatase (n-C16:0) (rxn09104_c0), EC 3.1.3.27
   H2O + Phosphatidylglycerophosphate dihexadecanoyl => H+ + Phosphate + Phosphatidylglycerol dihexadecanoyl  (cytosol)

12. Phosphatidylglycerol synthase (n-C16:1) (rxn09112_c0), EC 2.7.8.5
   Glycerol-3-phosphate + CDP-1,2-dihexadec-9-enoylglycerol => CMP + Phosphatidylglycerophosphate dihexadec-9-enoyl  (cytosol)

13. phosphatidylglycerol phosphate phosphatase (n-C16:1) (rxn09105_c0), EC 3.1.3.27
   H2O + Phosphatidylglycerophosphate dihexadec-9-enoyl => H+ + Phosphate + Phosphatidylglycerol dihexadec-9-enoyl  (cytosol)

14. Phosphatidylglycerol synthase (n-C18:0) (rxn09113_c0), EC 2.7.8.5
   Glycerol-3-phosphate + CDP-1,2-dioctadecanoylglycerol => CMP + Phosphatidylglycerophosphate dioctadecanoyl  (cytosol)

15. phosphatidylglycerol phosphate phosphatase (n-C18:0) (rxn09106_c0), EC 3.1.3.27
   H2O + Phosphatidylglycerophosphate dioctadecanoyl => H+ + Phosphate + Phosphatidylglycerol dioctadecanoyl  (cytosol)

16. Phosphatidylglycerol synthase (n-C18:1) (rxn09114_c0), EC 2.7.8.5
   Glycerol-3-phosphate + CDP-1,2-dioctadec-11-enoylglycerol => CMP + Phosphatidylglycerophosphate dioctadec-11-enoyl  (cytosol)

17. phosphatidylglycerol phosphate phosphatase (n-C18:1) (rxn09107_c0), EC 3.1.3.27
   H2O + Phosphatidylglycerophosphate dioctadec-11-enoyl => H+ + Phosphate + Phosphatidylglycerol dioctadec-11-enoyl  (cytosol)

18. isoheptadecanoyl-CDPdiacylglycerol:sn-glycerol-3-phosphate 3-phosphatidyltransferase (rxn10259_c0), EC 2.7.8.5
   Glycerol-3-phosphate + CDP-1,2-diisoheptadecanoylglycerol <=> CMP + Diisoheptadecanoylphosphatidylglycerophosphate  (cytosol)

19. isoheptadecanoyl-Phosphatidylglycerophosphate phosphohydrolase (rxn10265_c0), EC 3.1.3.27
   H2O + Diisoheptadecanoylphosphatidylglycerophosphate => H+ + Phosphate + Diisoheptadecanoylphosphatidylglycerol  (cytosol)

20. anteisoheptadecanoyl-CDPdiacylglycerol:sn-glycerol-3-phosphate 3-phosphatidyltransferase (rxn10260_c0), EC 2.7.8.5
   Glycerol-3-phosphate + CDP-1,2-dianteisoheptadecanoylglycerol <=> CMP + Dianteisoheptadecanoylphosphatidylglycerophosphate  (cytosol)

21. anteisoheptadecanoyl-Phosphatidylglycerophosphate phosphohydrolase (rxn10266_c0), EC 3.1.3.27
   H2O + Dianteisoheptadecanoylphosphatidylglycerophosphate => H+ + Phosphate + Dianteisoheptadecanoylphosphatidylglycerol  (cytosol)

22. isotetradecanoyl-CDPdiacylglycerol:sn-glycerol-3-phosphate 3-phosphatidyltransferase (rxn10261_c0), EC 2.7.8.5
   Glycerol-3-phosphate + CDP-1,2-diisotetradecanoylglycerol <=> CMP + Diisotetradecanoylphosphatidylglycerophosphate  (cytosol)

23. isotetradecanoyl-Phosphatidylglycerophosphate phosphohydrolase (rxn10267_c0), EC 3.1.3.27
   H2O + Diisotetradecanoylphosphatidylglycerophosphate => H+ + Phosphate + Diisotetradecanoylphosphatidylglycerol  (cytosol)

24. isopentadecanoyl-CDPdiacylglycerol:sn-glycerol-3-phosphate 3-phosphatidyltransferase (rxn10262_c0), EC 2.7.8.5
   Glycerol-3-phosphate + CDP-1,2-diisopentadecanoylglycerol <=> CMP + Diisopentadecanoylphosphatidylglycerophosphate  (cytosol)

25. isopentadecanoyl-Phosphatidylglycerophosphate phosphohydrolase (rxn10268_c0), EC 3.1.3.27
   H2O + Diisopentadecanoylphosphatidylglycerophosphate => H+ + Phosphate + Diisopentadecanoylphosphatidylglycerol  (cytosol)

26. anteisopentadecanoyl-CDPdiacylglycerol:sn-glycerol-3-phosphate 3-phosphatidyltransferase (rxn10263_c0), EC 2.7.8.5
   Glycerol-3-phosphate + CDP-1,2-dianteisopentadecanoylglycerol <=> CMP + Dianteisopentadecanoylphosphatidylglycerophosphate  (cytosol)

27. anteisopentadecanoyl-Phosphatidylglycerophosphate phosphohydrolase (rxn10269_c0), EC 3.1.3.27
   H2O + Dianteisopentadecanoylphosphatidylglycerophosphate => H+ + Phosphate + Dianteisopentadecanoylphosphatidylglycerol  (cytosol)

28. isohexadecanoyl-CDPdiacylglycerol:sn-glycerol-3-phosphate 3-phosphatidyltransferase (rxn10264_c0), EC 2.7.8.5
   Glycerol-3-phosphate + CDP-1,2-diisohexadecanoylglycerol <=> CMP + Diisohexadecanoylphosphatidylglycerophosphate  (cytosol)

29. isohexadecanoyl-Phosphatidylglycerophosphate phosphohydrolase (rxn10270_c0), EC 3.1.3.27
   H2O + Diisohexadecanoylphosphatidylglycerophosphate => H+ + Phosphate + Diisohexadecanoylphosphatidylglycerol  (cytosol)

30. PGP phosphatase (rxn20527_c0), EC 3.1.3.27
   H2O + phosphatidylglycerolphosphate (1-oleoyl, 2-palmitoyl) => Phosphate + (2S)-2,3-dihydroxypropyl (2R)-2-(hexadecanoyloxy)-3-[(9Z)-octadec-9-enoyloxy]propyl phosphate  (cytosol)

31. phosphatidylglycerol phosphatase (rxn36936_c0), EC 3.1.3.27
   H2O + phosphatidylglycerolphosphate (1,2-di-stearoyl) => Phosphate + phosphatidylglycerol (dioctadecanoyl, n-C18:0)  (cytosol)

32. phosphatidylglycerol phosphatase (rxn36937_c0), EC 3.1.3.27
   H2O + 1,2-dipalmitoyl-phosphatidylglycerol-phosphate => Phosphate + (2R)-2,3-bis(hexadecanoyloxy)propyl (2S)-2,3-dihydroxypropyl phosphate  (cytosol)

33. phosphatidylglycerol phosphatase (rxn36938_c0), EC 3.1.3.27
   H2O + Phosphatidylglycerophosphate (dihexadec-9-enoyl, n-C16:1) => Phosphate + phosphatidylglycerol (dihexadec-9-enoyl, n-C16:1)  (cytosol)